GMP biosynthesis in Bradyrhizobium macuxiense

Class: Purine metabolism. Proteins placed by automatic annotation (unreviewed entries).

Sub-pathway: GMP from XMP (L-Gln route)
Step 1 of 1: GMP synthase (glutamine-hydrolyzing) (EC 6.3.5.2). Genes: guaA (AS156_14135, A0A120FKI1), guaA (FBZ93_101591, A0A560MJ12)
  XMP + L-glutamine + ATP + H2O = GMP + L-glutamate + AMP + diphosphate + 2 H(+) [RHEA:11680]
